Pathway: Biosynthesis of various plant secondary metabolites - Corynebacterium occultum
KEGG pathway cok00999
Organism: Corynebacterium occultum (Prokaryotes > Bacteria > Actinomycetota > Corynebacterium)
Genes are placed on KEGG's reference pathway by orthology. The organism may not use every step.
Class: Metabolism > Biosynthesis of other secondary metabolites

Reactions
L-Methionine => S-Adenosyl-L-methionine. Orthophosphate + Diphosphate + S-Adenosyl-L-methionine <=> ATP + L-Methionine + H2O (R00177, EC 2.5.1.6). Catalysed by S-adenosylmethionine synthetase: metK (COCCU_07830).
cis-beta-D-Glucosyl-2-hydroxycinnamate => cis-2-Hydroxycinnamate. cis-beta-D-Glucosyl-2-hydroxycinnamate + H2O <=> cis-2-Hydroxycinnamate + D-Glucose (R04998, EC 3.2.1.21). Catalysed by beta-glucosidase: bglX (COCCU_01735).
3-Dehydroshikimate => 3,5-Dehydroshikimate. 3-Dehydroshikimate + NADP+ <=> 3,5-Dehydroshikimate + NADPH + H+ (R12885, EC 1.1.1.25). Catalysed by shikimate dehydrogenase: COCCU_05390.
